Organism: Brucella tritici. Proteins placed by automatic annotation (unreviewed entries).

Member: preQ1 synthase (EC 1.7.1.13). Genes: queF (F9K91_17940, A0A7X6FQN5)
  7-aminomethyl-7-carbaguanine + 2 NADP(+) = 7-cyano-7-carbaguanine + 2 NADPH + 3 H(+) [RHEA:13409]
Member: tRNA-guanosine(34) preQ1 transglycosylase (EC 2.4.2.29). Genes: tgt (F9K91_07515, A0A6N6QK71)
  7-aminomethyl-7-carbaguanine + guanosine(34) in tRNA = 7-aminomethyl-7-carbaguanosine(34) in tRNA + guanine [RHEA:24104]
Member: S-adenosylmethionine:tRNA ribosyltransferase-isomerase (EC 2.4.99.17). Genes: queA (F9K91_07510, A0A833CNM6)
  7-aminomethyl-7-carbaguanosine(34) in tRNA + S-adenosyl-L-methionine = epoxyqueuosine(34) in tRNA + adenine + L-methionine + 2 H(+) [RHEA:32155]
Member: epoxyqueuosine reductase (EC 1.17.99.6). Genes: queG (F9K91_19925, A0A833CIV2)
  epoxyqueuosine(34) in tRNA + AH2 = queuosine(34) in tRNA + A + H2O [RHEA:32159]

Pathway: tRNA-queuosine biosynthesis (trna modification) in Brucella tritici.
